EMBL GEMs Methylomicrobium alcaliphilum 20Z: Membrane Lipid Metabolism
Organism: Methylomicrobium alcaliphilum 20Z
54 reactions and 21 genes.
The model file names no subsystems; reactions are grouped by the subsystem or pathway that their identifiers have in BiGG, VMH, KEGG or MetaCyc, so a group may be only a fragment of its pathway.

reaction | equation | compartment | EC | gene rule | PMID
ACOAD1f: Acyl-CoA dehydrogenase (butanoyl-CoA) | Butanoyl-CoA + FAD <=> Crotonoyl-CoA + FADH2 | cytosol | 1.3.99.3 | WP_014146960.1 or WP_014149838.1 | -
ACOAD2f: Acyl-CoA dehydrogenase (hexanoyl-CoA) | FAD + Hexanoyl-CoA (n-C6:0CoA) <=> FADH2 + Trans-Hex-2-enoyl-CoA | cytosol | 1.3.99.3 | WP_014146960.1 or WP_014149838.1 | -
ACOAD3f: Acyl-CoA dehydrogenase (octanoyl-CoA) | FAD + Octanoyl-CoA (n-C8:0CoA) <=> FADH2 + Trans-Oct-2-enoyl-CoA | cytosol | 1.3.99.3 | WP_014146960.1 or WP_014149838.1 | -
ECOAH3: 3-hydroxyacyl-CoA dehydratase (3-hydroxyoctanoyl-CoA) | (S)-3-Hydroxyoctanoyl-CoA <=> H2O + Trans-Oct-2-enoyl-CoA | cytosol | 4.2.1.74 | - | -
ACOAD5f: Acyl-CoA dehydrogenase (dodecanoyl-CoA) | Dodecanoyl-CoA (n-C12:0CoA) + FAD => Trans-Dodec-2-enoyl-CoA + FADH2 | cytosol | 1.3.99.3 | WP_014146960.1 or WP_014149838.1 | -
ECOAH5: 3-hydroxyacyl-CoA dehydratase (3-hydroxydodecanoyl-CoA) | (S)-3-Hydroxydodecanoyl-CoA <=> Trans-Dodec-2-enoyl-CoA + H2O | cytosol | 4.2.1.74 | - | -
ACOAD6f: Acyl-CoA dehydrogenase (tetradecanoyl-CoA) | FAD + Tetradecanoyl-CoA (n-C14:0CoA) <=> FADH2 + Trans-Tetradec-2-enoyl-CoA | cytosol | 1.3.99.3 | WP_014146960.1 or WP_014149838.1 | -
CTECOAI6: 3-cis-2-trans-enoyl-CoA isomerase | Tetradecenoyl-CoA (n-C14:1CoA) <=> Trans-Tetradec-2-enoyl-CoA | cytosol | 5.3.3.8 | WP_014149302.1 | -
ECOAH6: 3-hydroxyacyl-CoA dehydratase (3-hydroxytetradecanoyl-CoA) | (S)-3-Hydroxytetradecanoyl-CoA <=> H2O + Trans-Tetradec-2-enoyl-CoA | cytosol | 4.2.1.74 | - | -
ACOAD8f: Acyl-CoA dehydrogenase (octadecanoyl-CoA) | FAD + Stearoyl-CoA (n-C18:0CoA) <=> FADH2 + Trans-Octadec-2-enoyl-CoA | cytosol | - | WP_014146960.1 or WP_014149838.1 | -
CTECOAI8: 3-cis-2-trans-enoyl-CoA isomerase | Octadecenoyl-CoA (n-C18:1CoA) <=> Trans-Octadec-2-enoyl-CoA | cytosol | 5.3.3.8 | WP_014149302.1 | -
ECOAH8: 3-hydroxyacyl-CoA dehydratase (3-hydroxyoctadecanoyl-CoA) | (S)-3-Hydroxyoctadecanoyl-CoA <=> H2O + Trans-Octadec-2-enoyl-CoA | cytosol | 4.2.1.134 | - | -
CTECOAI7: 3-cis-2-trans-enoyl-CoA isomerase | Hexadecenoyl-CoA (n-C16:1CoA) <=> Trans-Hexadec-2-enoyl-CoA | cytosol | 5.3.3.8 | WP_014149302.1 | -
ACOAD7f: Acyl-CoA dehydrogenase (hexadecanoyl-CoA) | FAD + Palmitoyl-CoA (n-C16:0CoA) <=> FADH2 + Trans-Hexadec-2-enoyl-CoA | cytosol | 1.3.99.3 | WP_014146960.1 or WP_014149838.1 | -
HACD8i: 3-hydroxyacyl-CoA dehydrogenase (3-oxooctadecanoyl-CoA) | (S)-3-Hydroxyoctadecanoyl-CoA + NAD+ => 3-Oxooctadecanoyl-CoA + H+ + NADH | cytosol | 1.1.1.35 | WP_014149302.1 | -
ACACT8r: Acetyl-CoA acyltransferase (hexadecanoyl-CoA), (r) | 3-Oxooctadecanoyl-CoA + CoA <=> Acetyl-CoA + Palmitoyl-CoA (n-C16:0CoA) | cytosol | - | WP_014146962.1 | -
ACACT1r: Acetyl-CoA C-acetyltransferase | 2 Acetyl-CoA <=> Acetoacetyl-CoA + CoA | cytosol | 2.3.1.9 | WP_014146962.1 | -
HACD1: 3-hydroxyacyl-CoA dehydrogenase (acetoacetyl-CoA) | Acetoacetyl-CoA + H+ + NADH <=> (S)-3-Hydroxybutanoyl-CoA + NAD+ | cytosol | 1.1.1.35 | - | -
HACD1i: 3-hydroxyacyl-CoA dehydrogenase (acetoacetyl-CoA) | (S)-3-Hydroxybutanoyl-CoA + NAD+ => Acetoacetyl-CoA + H+ + NADH | cytosol | 1.1.1.35 | WP_014149302.1 | -
KAT1: 3-ketoacyl-CoA thiolase | Acetoacetyl-CoA + CoA => 2 Acetyl-CoA | cytosol | 2.3.1.9 | WP_014146962.1 | -
ACACT2r: Acetyl-CoA C-acyltransferase (butanoyl-CoA) (r) | Acetyl-CoA + Butanoyl-CoA <=> 3-Oxohexanoyl-CoA + CoA | cytosol | 2.3.1.9 | WP_014146962.1 | -
HACD2: 3-hydroxyacyl-CoA dehydrogenase (3-oxohexanoyl-CoA) | 3-Oxohexanoyl-CoA + H+ + NADH <=> (S)-3-Hydroxyhexanoyl-CoA + NAD+ | cytosol | 1.1.1.35 | WP_014146961.1 | -
HACD2i: 3-hydroxyacyl-CoA dehydrogenase (3-oxohexanoyl-CoA) | (S)-3-Hydroxyhexanoyl-CoA + NAD+ => 3-Oxohexanoyl-CoA + H+ + NADH | cytosol | 1.1.1.35 | WP_014149302.1 | -
ACACT3r: Acetyl-CoA C-acyltransferase (hexanoyl-CoA) (r) | Acetyl-CoA + Hexanoyl-CoA (n-C6:0CoA) <=> 3-Oxooctanoyl-CoA + CoA | cytosol | 2.3.1.9 | WP_014146962.1 | -
HACD3: 3-hydroxyacyl-CoA dehydrogenase (3-oxooctanoyl-CoA) | 3-Oxooctanoyl-CoA + H+ + NADH <=> (S)-3-Hydroxyoctanoyl-CoA + NAD+ | cytosol | 1.1.1.35 | WP_014146961.1 | -
HACD3i: 3-hydroxyacyl-CoA dehydrogenase (3-oxooctanoyl-CoA) | (S)-3-Hydroxyoctanoyl-CoA + NAD+ => 3-Oxooctanoyl-CoA + H+ + NADH | cytosol | 1.1.1.35 | WP_014149302.1 | -
ACACT4r: Acetyl-CoA C-acyltransferase (octanoyl-CoA) (r) | Acetyl-CoA + Octanoyl-CoA (n-C8:0CoA) <=> 3-Oxodecanoyl-CoA + CoA | cytosol | 2.3.1.9 | WP_014146962.1 | -
HACD4: 3-hydroxyacyl-CoA dehydrogenase (3-oxodecanoyl-CoA) | 3-Oxodecanoyl-CoA + H+ + NADH <=> (S)-3-Hydroxydecanoyl-CoA + NAD+ | cytosol | 1.1.1.35 | WP_014146961.1 | -
HACD4i: 3-hydroxyacyl-CoA dehydrogenase (3-oxodecanoyl-CoA) | (S)-3-Hydroxydecanoyl-CoA + NAD+ => 3-Oxodecanoyl-CoA + H+ + NADH | cytosol | 1.1.1.35 | WP_014149302.1 | -
ACACT6r: Acetyl-CoA C-acyltransferase (dodecanoyl-CoA) (r) | Acetyl-CoA + Dodecanoyl-CoA (n-C12:0CoA) <=> 3-Oxotetradecanoyl-CoA + CoA | cytosol | 2.3.1.9 | WP_014146962.1 | -
HACD6: 3-hydroxyacyl-CoA dehydrogenase (3-oxotetradecanoyl-CoA) | 3-Oxotetradecanoyl-CoA + H+ + NADH <=> (S)-3-Hydroxytetradecanoyl-CoA + NAD+ | cytosol | 1.1.1.35 | WP_014146961.1 | -
HACD6i: 3-hydroxyacyl-CoA dehydrogenase (3-oxotetradecanoyl-CoA) | (S)-3-Hydroxytetradecanoyl-CoA + NAD+ => 3-Oxotetradecanoyl-CoA + H+ + NADH | cytosol | 1.1.1.35 | WP_014149302.1 | -
ACACT7r: Acetyl-CoA C-acyltransferase (tetradecanoyl-CoA) (r) | Acetyl-CoA + Tetradecanoyl-CoA (n-C14:0CoA) <=> 3-Oxohexadecanoyl-CoA + CoA | cytosol | 2.3.1.9 | WP_014146962.1 | -
HACD7: 3-hydroxyacyl-CoA dehydrogenase (3-oxohexadecanoyl-CoA) | 3-Oxohexadecanoyl-CoA + H+ + NADH <=> (S)-3-Hydroxyhexadecanoyl-CoA + NAD+ | cytosol | 1.1.1.35 | WP_014146961.1 | -
HACD7i: 3-hydroxyacyl-CoA dehydrogenase (3-oxohexadecanoyl-CoA) | (S)-3-Hydroxyhexadecanoyl-CoA + NAD+ => 3-Oxohexadecanoyl-CoA + H+ + NADH | cytosol | 1.1.1.35 | WP_014149302.1 | -
ACCOAC: Acetyl-CoA carboxylase | Acetyl-CoA + ATP + Bicarbonate => ADP + H+ + Malonyl-CoA + Phosphate | cytosol | 6.4.1.2 | WP_014147967.1 and WP_014148759.1 and WP_014148760.1 and WP_014149881.1 | -
MCOATA: Malonyl-CoA-ACP transacylase | Acyl carrier protein + Malonyl-CoA <=> CoA + Malonyl-[acyl-carrier protein] | cytosol | 2.3.1.86 | WP_014148506.1 or (WP_014148504.1 and WP_014148506.1) | -
C120SN: Fatty acid biosynthesis (n-C12:0) | Acetoacetyl-ACP + 14 H+ + 4 Malonyl-[acyl-carrier protein] + 10 NADPH => 4 Acyl carrier protein + 4 CO2 + Dodecanoyl-ACP (n-C12:0ACP) + 5 H2O + 10 NADP+ | cytosol | - | (WP_014146771.1 and WP_014148505.1 and WP_014149068.1 and WP_014149471.1) or (WP_014146771.1 and WP_014148505.1 and WP_014149471.1 and WP_014149549.1) or (WP_014148503.1 and WP_014148505.1 and WP_014149068.1 and WP_014149471.1) or (WP_014148503.1 and WP_014148505.1 and WP_014149471.1 and WP_014149549.1) | -
ACOATA: Acetyl-CoA ACP transacylase | Acyl carrier protein + Acetyl-CoA <=> Acetyl-ACP + CoA | cytosol | 2.3.1.86 | WP_014146771.1 or WP_014146774.1 or WP_014148507.1 or WP_014149067.1 or (WP_014148504.1 and WP_014148507.1) | -
KAS14: Beta-ketoacyl-ACP synthase | Acetyl-ACP + H+ + Malonyl-[acyl-carrier protein] => Acyl carrier protein + Acetoacetyl-ACP + CO2 | cytosol | 2.3.1.86 | WP_014146771.1 or WP_014146774.1 or WP_014148503.1 or WP_014149067.1 | -
C140SN: Fatty acid biosynthesis (n-C14:0) | Acetoacetyl-ACP + 17 H+ + 5 Malonyl-[acyl-carrier protein] + 12 NADPH => 5 Acyl carrier protein + 5 CO2 + 6 H2O + Myristoyl-ACP (n-C14:0ACP) + 12 NADP+ | cytosol | - | (WP_014146771.1 and WP_014148505.1 and WP_014149068.1 and WP_014149471.1) or (WP_014146771.1 and WP_014148505.1 and WP_014149471.1 and WP_014149549.1) or (WP_014148503.1 and WP_014148505.1 and WP_014149068.1 and WP_014149471.1) or (WP_014148503.1 and WP_014148505.1 and WP_014149471.1 and WP_014149549.1) | -
C141SN: Fatty acid biosynthesis (n-C14:1) | Acetoacetyl-ACP + 16 H+ + 5 Malonyl-[acyl-carrier protein] + 11 NADPH => 5 Acyl carrier protein + 5 CO2 + 6 H2O + 11 NADP+ + Cis-tetradec-7-enoyl-[acyl-carrier protein] (n-C14:1) | cytosol | - | WP_014146771.1 and WP_014148505.1 and WP_014149068.1 and WP_014149471.1 and WP_014149549.1 | -
C160SN: Fatty acid biosynthesis (n-C16:0) | Acetoacetyl-ACP + 20 H+ + 6 Malonyl-[acyl-carrier protein] + 14 NADPH => 6 Acyl carrier protein + 6 CO2 + 7 H2O + 14 NADP+ + Palmitoyl-ACP (n-C16:0ACP) | cytosol | - | (WP_014146771.1 and WP_014148505.1 and WP_014149068.1 and WP_014149471.1) or (WP_014146771.1 and WP_014148505.1 and WP_014149471.1 and WP_014149549.1) or (WP_014148503.1 and WP_014148505.1 and WP_014149068.1 and WP_014149471.1) or (WP_014148503.1 and WP_014148505.1 and WP_014149471.1 and WP_014149549.1) | -
C161SN: Fatty acid biosynthesis (n-C16:1) | Acetoacetyl-ACP + 19 H+ + 6 Malonyl-[acyl-carrier protein] + 13 NADPH => 6 Acyl carrier protein + 6 CO2 + 7 H2O + Cis-hexadec-9-enoyl-[acyl-carrier protein] (n-C16:1) + 13 NADP+ | cytosol | - | WP_014146771.1 and WP_014148505.1 and WP_014149068.1 and WP_014149471.1 and WP_014149549.1 | -
C181SN: Fatty acid biosynthesis (n-C18:1) | Acetoacetyl-ACP + 22 H+ + 7 Malonyl-[acyl-carrier protein] + 15 NADPH => 7 Acyl carrier protein + 7 CO2 + 8 H2O + 15 NADP+ + Cis-octadec-11-enoyl-[acyl-carrier protein] (n-C18:1) | cytosol | - | WP_014146771.1 and WP_014148503.1 and WP_014148505.1 and WP_014149068.1 and WP_014149471.1 and WP_014149549.1 | -
KAS16: 3-hydroxy-myristoyl-ACP synthesis | Dodecanoyl-ACP (n-C12:0ACP) + 2 H+ + Malonyl-[acyl-carrier protein] + NADPH => (R)-3-Hydroxytetradecanoyl-[acyl-carrier protein] + Acyl carrier protein + CO2 + NADP+ | cytosol | - | (WP_014146771.1 and WP_014148505.1) or (WP_014148503.1 and WP_014148505.1) | -
KAS15: Beta-ketoacyl-ACP synthase (2) | Acetyl-CoA + H+ + Malonyl-[acyl-carrier protein] => Acetoacetyl-ACP + CO2 + CoA | cytosol | 2.3.1.180 | WP_014146771.1 or WP_014146774.1 or WP_014148507.1 | -
MACPD: Malonyl-ACP decarboxylase | H+ + Malonyl-[acyl-carrier protein] => Acetyl-ACP + CO2 | cytosol | 4.1.1.87 | WP_014146771.1 or WP_014146774.1 or WP_014149067.1 | -
ACACT5r: Acetyl-CoA C-acyltransferase (decanoyl-CoA) (r) | 3-Oxododecanoyl-CoA + CoA => Acetyl-CoA + Decanoyl-CoA (n-C10:0CoA) | cytosol | 2.3.1.9 | WP_014146962.1 | -
ACOAD4f: Acyl-CoA dehydrogenase (decanoyl-CoA) | Decanoyl-CoA (n-C10:0CoA) + FAD <=> Trans-Dec-2-enoyl-CoA + FADH2 | cytosol | 1.3.99.3 | WP_014146960.1 or WP_014149838.1 | -
CDAPPA_EC: CDP-Diacylglycerol pyrophostatase (Ecoli) | H2O + 0.02 CDPdiacylglycerol (E coli) => CMP + 2 H+ + 0.02 Phosphatidate (E.coli) | cytosol | - | - | -
DASYN_EC: CDP-Diacylglycerol synthetase (Ecoli) | CTP + H+ + 0.02 Phosphatidate (E.coli) <=> Diphosphate + 0.02 CDPdiacylglycerol (E coli) | cytosol | - | WP_014149387.1 | -
HACD5: 3-hydroxyacyl-CoA dehydrogenase (3-oxododecanoyl-CoA) | 3-Oxododecanoyl-CoA + H+ + NADH <=> (S)-3-Hydroxydodecanoyl-CoA + NAD+ | cytosol | 1.1.1.35 | WP_014146961.1 | -
HACD5i: 3-hydroxyacyl-CoA dehydrogenase (3-oxododecanoyl-CoA) | (S)-3-Hydroxydodecanoyl-CoA + NAD+ => 3-Oxododecanoyl-CoA + H+ + NADH | cytosol | 1.1.1.35 | WP_014149302.1 | -

Genes: WP_014146962.1, WP_014147967.1, WP_014148759.1, WP_014148760.1, WP_014149881.1, WP_014146960.1, WP_014149838.1, WP_014146771.1, WP_014146774.1, WP_014148507.1, WP_014149067.1, WP_014148504.1, WP_014148505.1, WP_014149068.1, WP_014149471.1, WP_014149549.1, WP_014148503.1, WP_014149302.1, WP_014149387.1, WP_014146961.1, WP_014148506.1